# Fusobacterium canifelinum FDAARGOS_1126

Carbohydrate-active enzymes of this genome, by CAZy family (locus or protein name [GenBank protein]).
Taxonomy ID: 285729
Lineage: cellular organisms; Bacteria; Fusobacteriati; Fusobacteriota; Fusobacteriia; Fusobacteriales; Fusobacteriaceae; Fusobacterium
Glycoside Hydrolases (GH) in 5 proteins; GlycosylTransferases (GT) in 25 proteins; Carbohydrate Esterases (CE) in 3 proteins; Carbohydrate-Binding Modules (CBM) in 3 proteins

GH73 (1): I6I83_02880 [QQS88092.1]
GH77 (1): I6I83_07375 (MalQ) [QQS86869.1]
GH191 (1): I6I83_09240 [QQS88694.1]
GT1 (1): I6I83_03125 [QQS88140.1]
GT2 (3): I6I83_06090 [QQS86622.1]; I6I83_09030 [QQS87184.1]; I6I83_03135 [QQS88142.1]
GT4 (2): I6I83_02400 [QQS88001.1]; I6I83_05360 [QQS88565.1]
GT4+CE4 (1): I6I83_04820 [QQS88459.1]
GT5 (1): I6I83_07400 [QQS86874.1]
GT9 (5): I6I83_09025 [QQS87183.1]; I6I83_06685 [QQS86735.1]; I6I83_05350 [QQS88563.1]; I6I83_09010 [QQS87180.1]; I6I83_09020 [QQS87182.1]
GT19 (1): I6I83_08790 (LpxB) [QQS87137.1]
GT28 (1): I6I83_10345 (MurG) [QQS87424.1]
GT30 (1): I6I83_02785 (TrmB) [QQS88074.1]
GT35 (1): I6I83_07380 [QQS86870.1]
GT51 (2): I6I83_09105 [QQS87199.1]; I6I83_08890 (PbpC) [QQS87157.1]
GT104 (1): I6I83_08040 (EarP) [QQS86995.1]
GT119 (2): I6I83_06450 (RodA) [QQS86692.1]; I6I83_01300 [QQS87811.1]
GT121 (1): I6I83_05375 [QQS88568.1]
GTnc (2): I6I83_02420 [QQS88666.1]; I6I83_02435 [QQS88007.1]
CE9 (1): I6I83_05915 (NagA) [QQS86588.1]
CE11 (1): I6I83_08810 (LpxC) [QQS87141.1]
CBM48+GH13 (2): I6I83_07385 (GlgB) [QQS86871.1]; I6I83_07630 [QQS86917.1]
CBM50+CBM50 (1): I6I83_09340 [QQS87242.1]